A KEGG organism pathway
Organism: Nitrospira japonica (Prokaryotes > Bacteria > Nitrospirota > Nitrospira)
The steps and any description are KEGG's general ones. This genome's genes are matched to them by orthology.

Reaction sequence 1:
1) GTP => Formamidopyrimidine nucleoside triphosphate. GTP + H2O <=> Formamidopyrimidine nucleoside triphosphate (R00428, EC 3.5.4.16). Catalysed by GTP cyclohydrolase IA: folE (NSJP_0405).
2) Formamidopyrimidine nucleoside triphosphate => 2,5-Diaminopyrimidine nucleoside triphosphate. Formamidopyrimidine nucleoside triphosphate + H2O <=> 2,5-Diaminopyrimidine nucleoside triphosphate + Formate (R05046, EC 3.5.4.16). Catalysed by GTP cyclohydrolase IA: folE.
3) 2,5-Diaminopyrimidine nucleoside triphosphate <=> 2,5-Diamino-6-(5'-triphosphoryl-3',4'-trihydroxy-2'-oxopentyl)-amino-4-oxopyrimidine (R05048, EC 3.5.4.16). Catalysed by GTP cyclohydrolase IA: folE.
4) 2,5-Diamino-6-(5'-triphosphoryl-3',4'-trihydroxy-2'-oxopentyl)-amino-4-oxopyrimidine => 7,8-Dihydroneopterin 3'-triphosphate. 7,8-Dihydroneopterin 3'-triphosphate + H2O <=> 2,5-Diamino-6-(5'-triphosphoryl-3',4'-trihydroxy-2'-oxopentyl)-amino-4-oxopyrimidine (R04639, EC 3.5.4.16). Catalysed by GTP cyclohydrolase IA: folE.
5) 7,8-Dihydroneopterin 3'-triphosphate => 6-Carboxy-5,6,7,8-tetrahydropterin. 7,8-Dihydroneopterin 3'-triphosphate + H2O <=> 6-Carboxy-5,6,7,8-tetrahydropterin + Acetaldehyde + Triphosphate (R09959, EC 4.1.2.50). Catalysed by 6-pyruvoyltetrahydropterin/6-carboxytetrahydropterin synthase: NSJP_0585, pts (NSJP_0406).
6) 6-Carboxy-5,6,7,8-tetrahydropterin => 7-Carboxy-7-carbaguanine. 6-Carboxy-5,6,7,8-tetrahydropterin <=> 7-Carboxy-7-carbaguanine + Ammonia (R10002, EC 4.3.99.3). Catalysed by 7-carboxy-7-deazaguanine synthase: queE (NSJP_1317).
7) 7-Carboxy-7-carbaguanine => 7-Cyano-7-carbaguanine. 2 ATP + Ammonia + 7-Carboxy-7-carbaguanine <=> 2 AMP + 2 Diphosphate + 7-Cyano-7-carbaguanine (R09978, EC 6.3.4.20). Catalysed by 7-cyano-7-deazaguanine synthase: queC (NSJP_2278).
8) 7-Cyano-7-carbaguanine => 7-Aminomethyl-7-carbaguanine. 7-Aminomethyl-7-carbaguanine + 2 NADP+ <=> 7-Cyano-7-carbaguanine + 2 NADPH + 2 H+ (R07605, EC 1.7.1.13). Catalysed by 7-cyano-7-deazaguanine reductase: queF (NSJP_1784).

Reaction sequence 2:
1) GTP => (8S)-3',8-Cyclo-7,8-dihydroguanosine 5'-triphosphate. GTP + S-Adenosyl-L-methionine + Reduced acceptor <=> (8S)-3',8-Cyclo-7,8-dihydroguanosine 5'-triphosphate + 5'-Deoxyadenosine + L-Methionine + Acceptor (R09394, EC 4.1.99.22). Catalysed by GTP 3',8-cyclase: moaA (NSJP_2646).
2) (8S)-3',8-Cyclo-7,8-dihydroguanosine 5'-triphosphate => Precursor Z. (8S)-3',8-Cyclo-7,8-dihydroguanosine 5'-triphosphate + H2O <=> Precursor Z + Diphosphate (R11372, EC 4.6.1.17). Catalysed by cyclic pyranopterin monophosphate synthase: moaC (NSJP_2644).
3) Precursor Z => Molybdopterin. Precursor Z + 2 Thiocarboxy-[sulfur-carrier protein] <=> Molybdopterin + 2 Sulfur-carrier protein (R09395, EC 2.8.1.12). Catalysed by MoaE-MoaD fusion protein: NSJP_2645.
4) Molybdopterin => Adenylated molybdopterin. ATP + Molybdopterin <=> Diphosphate + Adenylated molybdopterin (R09726, EC 2.7.7.75). Catalysed by molybdopterin adenylyltransferase: moaB (NSJP_3607).
5) Adenylated molybdopterin => Molybdoenzyme molybdenum cofactor. Adenylated molybdopterin + Molybdate <=> Molybdoenzyme molybdenum cofactor + AMP + H2O (R09735, EC 2.10.1.1). Catalysed by molybdopterin molybdotransferase: moeA (NSJP_0164), NSJP_2830.

Reaction sequence 3 (genes listed for only part of it):
1) GTP => Formamidopyrimidine nucleoside triphosphate. Reaction R00428 (folE), as in step 1 of reaction sequence 1.
2) Formamidopyrimidine nucleoside triphosphate => 2,5-Diaminopyrimidine nucleoside triphosphate. Reaction R05046 (folE), as in step 2 of reaction sequence 1.
3) 2,5-Diaminopyrimidine nucleoside triphosphate => 2,5-Diamino-6-(5'-triphosphoryl-3',4'-trihydroxy-2'-oxopentyl)-amino-4-oxopyrimidine. Reaction R05048 (folE), as in step 3 of reaction sequence 1.
4) 2,5-Diamino-6-(5'-triphosphoryl-3',4'-trihydroxy-2'-oxopentyl)-amino-4-oxopyrimidine => 7,8-Dihydroneopterin 3'-triphosphate. Reaction R04639 (folE), as in step 4 of reaction sequence 1.
5) 7,8-Dihydroneopterin 3'-triphosphate => Dihydroneopterin phosphate. Reaction R04638. No gene is listed for this step.
6) Dihydroneopterin phosphate => 7,8-Dihydroneopterin. Reaction R04621. No gene is listed for this step.
Alternative to steps 5-6: 7,8-Dihydroneopterin 3'-triphosphate => 7,8-Dihydroneopterin. 7,8-Dihydroneopterin 3'-triphosphate + 3 H2O <=> 7,8-Dihydroneopterin + 3 Orthophosphate (R04620, EC 3.1.3.1). Catalysed by alkaline phosphatase D: NSJP_2066.
7) 7,8-Dihydroneopterin => 6-(Hydroxymethyl)-7,8-dihydropterin. Reaction R03504. No gene is listed for this step.
8) 6-(Hydroxymethyl)-7,8-dihydropterin => 6-Hydroxymethyl-7,8-dihydropterin diphosphate. ATP + 6-(Hydroxymethyl)-7,8-dihydropterin <=> AMP + 6-Hydroxymethyl-7,8-dihydropterin diphosphate (R03503, EC 2.7.6.3). Catalysed by 2-amino-4-hydroxy-6-hydroxymethyldihydropteridine diphosphokinase: folK (NSJP_1545).
9) From the product of step 7: 6-(Hydroxymethyl)-7,8-dihydropterin => Dihydropteroate. 6-(Hydroxymethyl)-7,8-dihydropterin + 4-Aminobenzoate <=> Dihydropteroate + H2O (R03066, EC 2.5.1.15). Catalysed by dihydropteroate synthase: folP (NSJP_3569).
10) From the product of step 8: 6-Hydroxymethyl-7,8-dihydropterin diphosphate => Dihydropteroate. 6-Hydroxymethyl-7,8-dihydropterin diphosphate + 4-Aminobenzoate <=> Diphosphate + Dihydropteroate (R03067, EC 2.5.1.15). Catalysed by dihydropteroate synthase: folP.
11) Dihydropteroate => Dihydrofolate. ATP + Dihydropteroate + L-Glutamate <=> ADP + Orthophosphate + Dihydrofolate (R02237, EC 6.3.2.12, 6.3.2.17). Catalysed by dihydrofolate synthase / folylpolyglutamate synthase: folC (NSJP_2650).
12) Dihydrofolate <=> Tetrahydrofolate. Reaction R00936 or R00939. No gene is listed for this step.

Further reactions:
GTP => 2,5-Diamino-6-(5-phospho-D-ribosylamino)pyrimidin-4(3H)-one. GTP + 4 H2O <=> Formate + 2,5-Diamino-6-(5-phospho-D-ribosylamino)pyrimidin-4(3H)-one + 2 Orthophosphate (R00425, EC 3.5.4.25). Catalysed by 3,4-dihydroxy 2-butanone 4-phosphate synthase / GTP cyclohydrolase II: ribBA (NSJP_2439).
7,8-Dihydroneopterin 3'-triphosphate => 6-Pyruvoyltetrahydropterin. 7,8-Dihydroneopterin 3'-triphosphate <=> 6-Pyruvoyltetrahydropterin + Triphosphate (R04286, EC 4.2.3.12). Catalysed by 6-pyruvoyltetrahydropterin/6-carboxytetrahydropterin synthase: NSJP_0585, pts.
Tetrahydrofolate <=> THF-L-glutamate. ATP + Tetrahydrofolate + L-Glutamate <=> ADP + Orthophosphate + THF-L-glutamate (R00942, EC 6.3.2.17). Catalysed by dihydrofolate synthase / folylpolyglutamate synthase: folC.
4a-Hydroxytetrahydrobiopterin => Dihydrobiopterin. 4a-Hydroxytetrahydrobiopterin <=> Dihydrobiopterin + H2O (R04734, EC 4.2.1.96). Catalysed by 4a-hydroxytetrahydrobiopterin dehydratase: NSJP_1058, NSJP_0859.
Molybdoenzyme molybdenum cofactor => Guanylyl molybdenum cofactor. Molybdoenzyme molybdenum cofactor + GTP <=> Guanylyl molybdenum cofactor + Diphosphate (R11581, EC 2.7.7.77). Catalysed by molybdenum cofactor guanylyltransferase: mobA (NSJP_0128).
Chorismate => 4-Amino-4-deoxychorismate. Chorismate + L-Glutamine <=> 4-Amino-4-deoxychorismate + L-Glutamate (R01716, EC 2.6.1.85). Catalysed by para-aminobenzoate synthetase component I: trpE (NSJP_0495).
THF-polyglutamate <=> THF-polyglutamate. ATP + THF-polyglutamate(n) + L-Glutamate <=> ADP + Orthophosphate + THF-polyglutamate(n+1) (R04241, EC 6.3.2.17). Catalysed by dihydrofolate synthase / folylpolyglutamate synthase: folC.

Compounds on the reference map, across all species:
GTP; Tetrahydrofolate; 5-Phospho-alpha-D-ribose 1-diphosphate; 4-Hydroxybenzoate; Chorismate; Glycolaldehyde; Dihydrobiopterin; Tetrahydrobiopterin; Dihydrofolate; Folate; 4-Aminobenzoate; Sepiapterin; Dihydropteroate; 5,6,7,8-Tetrahydromethanopterin; 6-(Hydroxymethyl)-7,8-dihydropterin; 2,5-Diamino-6-(5-phospho-D-ribosylamino)pyrimidin-4(3H)-one; Pyrimidodiazepine; 7,8-Dihydrobiopterin; THF-polyglutamate; 6-Pyruvoyltetrahydropterin; 6-Lactoyl-5,6,7,8-tetrahydropterin; 6-Hydroxymethyl-7,8-dihydropterin diphosphate; 7,8-Dihydroneopterin; 7,8-Dihydroneopterin 3'-triphosphate; Formamidopyrimidine nucleoside triphosphate; 2,5-Diaminopyrimidine nucleoside triphosphate; Molybdopterin; Dihydroneopterin phosphate; Neopterin; 7,8-Dihydromethanopterin; 2,5-Diamino-6-(5'-triphosphoryl-3',4'-trihydroxy-2'-oxopentyl)-amino-4-oxopyrimidine; Biopterin; THF-L-glutamate; 4-Amino-4-deoxychorismate; 4a-Hydroxytetrahydrobiopterin; 7-Cyano-7-carbaguanine; 7-Aminomethyl-7-carbaguanine; Molybdoenzyme molybdenum cofactor; Precursor Z; Tetrahydrosarcinapterin; Adenylated molybdopterin; Guanylyl molybdenum cofactor; 6-Carboxy-5,6,7,8-tetrahydropterin; 7-Carboxy-7-carbaguanine; L-threo-Tetrahydrobiopterin; 4-(beta-D-Ribofuranosyl)aniline 5'-phosphate; N-[(7,8-Dihydropterin-6-yl)methyl]-4-(beta-D-ribofuranosyl)aniline 5'-phosphate; 7,8-Dihydroneopterin 2'-phosphate; 7,8-Dihydroneopterin 2',3'-cyclic phosphate; 5,6,7,8-Tetrahydromonapterin; 7,8-Dihydromonapterin; 7,8-Dihydroxanthopterin; 7,8-Dihydromonapterin 3'-triphosphate; 4-(beta-D-Ribofuranosyl)phenol 5'-phosphate; (8S)-3',8-Cyclo-7,8-dihydroguanosine 5'-triphosphate; Cytidylyl molybdenum cofactor; Thio-molybdenum cofactor; 6-(1'-Hydroxy-2'-oxopropyl)-tetrahydropterin

This pathway is Folate biosynthesis - Nitrospira japonica.
KEGG pathway nja00790
Class: Metabolism > Metabolism of cofactors and vitamins

Modules complete in this genome:
Molybdenum cofactor biosynthesis, GTP => molybdenum cofactor (M00880)
PreQ1 biosynthesis, GTP => 7-Aminomethyl-7-deazaguanine (M00988)

Related pathways:
Purine metabolism; Benzoate degradation; Phenylalanine, tyrosine and tryptophan biosynthesis; One carbon pool by folate; Methane metabolism
